A KEGG organism pathway
Organism: Ahaetulla prasina (Asian vine snake) (Eukaryotes > Animals > Reptiles > Squamata)
The steps and any description are KEGG's general ones. This genome's genes are matched to them by orthology.

## Reaction sequence 1
1. L-Leucine <=> 4-Methyl-2-oxopentanoate. L-Leucine + 2-Oxoglutarate <=> 4-Methyl-2-oxopentanoate + L-Glutamate (R01090, EC 2.6.1.42). Catalysed by branched-chain amino acid aminotransferase: BCAT2 (131198307), BCAT1 (131201653).
2. 4-Methyl-2-oxopentanoate + Enzyme N6-(lipoyl)lysine => [Dihydrolipoyllysine-residue (2-methylpropanoyl)transferase] S-(3-methylbutanoyl)dihydrolipoyllysine. 4-Methyl-2-oxopentanoate + Thiamin diphosphate <=> 3-Methyl-1-hydroxybutyl-ThPP + CO2 (R07601, EC 1.2.4.4). Catalysed by 2-oxoisovalerate dehydrogenase E1 component subunit alpha: BCKDHA (131204664); 2-oxoisovalerate dehydrogenase E1 component subunit beta: BCKDHB (131194678). Then: 3-Methyl-1-hydroxybutyl-ThPP + Enzyme N6-(lipoyl)lysine <=> [Dihydrolipoyllysine-residue (2-methylpropanoyl)transferase] S-(3-methylbutanoyl)dihydrolipoyllysine + Thiamin diphosphate (R07602, EC 1.2.4.4). Catalysed by 2-oxoisovalerate dehydrogenase E1 component subunit alpha: BCKDHA; 2-oxoisovalerate dehydrogenase E1 component subunit beta: BCKDHB.
3. [Dihydrolipoyllysine-residue (2-methylpropanoyl)transferase] S-(3-methylbutanoyl)dihydrolipoyllysine => 3-Methylbutanoyl-CoA + Enzyme N6-(dihydrolipoyl)lysine. 3-Methylbutanoyl-CoA + Enzyme N6-(dihydrolipoyl)lysine <=> CoA + [Dihydrolipoyllysine-residue (2-methylpropanoyl)transferase] S-(3-methylbutanoyl)dihydrolipoyllysine (R04097, EC 2.3.1.168). Catalysed by 2-oxoisovalerate dehydrogenase E2 component (dihydrolipoyl transacylase): DBT (131195454).
4. Enzyme N6-(dihydrolipoyl)lysine => Enzyme N6-(lipoyl)lysine. Enzyme N6-(dihydrolipoyl)lysine + NAD+ <=> Enzyme N6-(lipoyl)lysine + NADH + H+ (R07618, EC 1.8.1.4). Catalysed by dihydrolipoyl dehydrogenase: DLD (131202634).
5. From the product of step 3: 3-Methylbutanoyl-CoA => 3-Methylcrotonyl-CoA. 3-Methylbutanoyl-CoA + FAD <=> 3-Methylcrotonyl-CoA + FADH2 (R04095, EC 1.3.8.4, 1.3.8.7). Catalysed by acyl-CoA dehydrogenase: ACADM (131195556); isovaleryl-CoA dehydrogenase: IVD (131187645).
6. 3-Methylcrotonyl-CoA => 3-Methylglutaconyl-CoA. ATP + 3-Methylcrotonyl-CoA + HCO3- <=> ADP + Orthophosphate + 3-Methylglutaconyl-CoA (R04138, EC 6.4.1.4). Catalysed by 3-methylcrotonyl-CoA carboxylase alpha subunit: MCCC1 (131200748); 3-methylcrotonyl-CoA carboxylase beta subunit: MCCC2 (131191111), 131193945.
7. 3-Methylglutaconyl-CoA <=> (S)-3-Hydroxy-3-methylglutaryl-CoA. (S)-3-Hydroxy-3-methylglutaryl-CoA <=> 3-Methylglutaconyl-CoA + H2O (R02085, EC 4.2.1.18). Catalysed by methylglutaconyl-CoA hydratase: AUH (131190024).
8. (S)-3-Hydroxy-3-methylglutaryl-CoA => Acetoacetate. (S)-3-Hydroxy-3-methylglutaryl-CoA <=> Acetyl-CoA + Acetoacetate (R01360, EC 4.1.3.4). Catalysed by hydroxymethylglutaryl-CoA lyase: HMGCLL1 (131188750), HMGCL (131204330).

## Reaction sequence 2
1. Propanoyl-CoA => (S)-Methylmalonyl-CoA. ATP + Propanoyl-CoA + HCO3- <=> ADP + Orthophosphate + (S)-Methylmalonyl-CoA (R01859, EC 6.4.1.3). Catalysed by propionyl-CoA carboxylase alpha subunit: PCCA (131199245); propionyl-CoA carboxylase beta subunit: PCCB (131201433).
2. (S)-Methylmalonyl-CoA <=> (R)-Methylmalonyl-CoA. (R)-Methylmalonyl-CoA <=> (S)-Methylmalonyl-CoA (R02765, EC 5.1.99.1). Catalysed by methylmalonyl-CoA/ethylmalonyl-CoA epimerase: MCEE (131184787).
3. (R)-Methylmalonyl-CoA <=> Succinyl-CoA (R00833, EC 5.4.99.2). Catalysed by methylmalonyl-CoA mutase: MMUT (131198535).

## Further reactions
3-Methyl-2-oxobutanoic acid + Thiamin diphosphate => 2-Methyl-1-hydroxypropyl-ThPP. 3-Methyl-2-oxobutanoic acid + Thiamin diphosphate <=> 2-Methyl-1-hydroxypropyl-ThPP + CO2 (R07599, EC 1.2.4.4). Catalysed by 2-oxoisovalerate dehydrogenase E1 component subunit alpha: BCKDHA; 2-oxoisovalerate dehydrogenase E1 component subunit beta: BCKDHB.
2-Methyl-1-hydroxypropyl-ThPP + Enzyme N6-(lipoyl)lysine <=> [Dihydrolipoyllysine-residue (2-methylpropanoyl)transferase] S-(2-methylpropanoyl)dihydrolipoyllysine + Thiamin diphosphate (R07600, EC 1.2.4.4). Catalysed by 2-oxoisovalerate dehydrogenase E1 component subunit alpha: BCKDHA; 2-oxoisovalerate dehydrogenase E1 component subunit beta: BCKDHB.
(S)-3-Methyl-2-oxopentanoic acid + Thiamin diphosphate => 2-Methyl-1-hydroxybutyl-ThPP. (S)-3-Methyl-2-oxopentanoic acid + Thiamin diphosphate <=> 2-Methyl-1-hydroxybutyl-ThPP + CO2 (R07603, EC 1.2.4.4). Catalysed by 2-oxoisovalerate dehydrogenase E1 component subunit alpha: BCKDHA; 2-oxoisovalerate dehydrogenase E1 component subunit beta: BCKDHB.
Enzyme N6-(lipoyl)lysine + 2-Methyl-1-hydroxybutyl-ThPP => [Dihydrolipoyllysine-residue (2-methylpropanoyl)transferase] S-(2-methylbutanoyl)dihydrolipoyllysine + Thiamin diphosphate. 2-Methyl-1-hydroxybutyl-ThPP + Enzyme N6-(lipoyl)lysine <=> [Dihydrolipoyllysine-residue (2-methylpropanoyl)transferase] S-(2-methylbutanoyl)dihydrolipoyllysine + Thiamin diphosphate (R07604, EC 1.2.4.4). Catalysed by 2-oxoisovalerate dehydrogenase E1 component subunit alpha: BCKDHA; 2-oxoisovalerate dehydrogenase E1 component subunit beta: BCKDHB.
[Dihydrolipoyllysine-residue (2-methylpropanoyl)transferase] S-(2-methylbutanoyl)dihydrolipoyllysine => (S)-2-Methylbutanoyl-CoA + Enzyme N6-(dihydrolipoyl)lysine. (S)-2-Methylbutanoyl-CoA + Enzyme N6-(dihydrolipoyl)lysine <=> CoA + [Dihydrolipoyllysine-residue (2-methylpropanoyl)transferase] S-(2-methylbutanoyl)dihydrolipoyllysine (R03174, EC 2.3.1.168). Catalysed by 2-oxoisovalerate dehydrogenase E2 component (dihydrolipoyl transacylase): DBT.
(S)-2-Methylbutanoyl-CoA => 2-Methylbut-2-enoyl-CoA. (S)-2-Methylbutanoyl-CoA + Acceptor <=> 2-Methylbut-2-enoyl-CoA + Reduced acceptor (R03172, EC 1.3.8.1, 1.3.8.5, 1.3.8.7). Catalysed by butyryl-CoA dehydrogenase: ACADS (131185793); acyl-CoA dehydrogenase: ACADM; short-chain 2-methylacyl-CoA dehydrogenase: ACADSB (131201496).
2-Methylbut-2-enoyl-CoA => (2S,3S)-3-Hydroxy-2-methylbutanoyl-CoA. (2S,3S)-3-Hydroxy-2-methylbutanoyl-CoA <=> 2-Methylbut-2-enoyl-CoA + H2O (R04204, EC 4.2.1.17). Catalysed by enoyl-CoA hydratase: ECHS1 (131192119); enoyl-CoA hydratase / 3-hydroxyacyl-CoA dehydrogenase / 3,2-trans-enoyl-CoA isomerase: EHHADH (131200954); enoyl-CoA hydratase / long-chain 3-hydroxyacyl-CoA dehydrogenase: HADHA (131188979).
(2S,3S)-3-Hydroxy-2-methylbutanoyl-CoA <=> 2-Methylacetoacetyl-CoA. (2S,3S)-3-Hydroxy-2-methylbutanoyl-CoA + NAD+ <=> 2-Methylacetoacetyl-CoA + NADH + H+ (R04203, EC 1.1.1.178, 1.1.1.35). Catalysed by 3-hydroxyacyl-CoA dehydrogenase: HADH (131203259); enoyl-CoA hydratase / 3-hydroxyacyl-CoA dehydrogenase / 3,2-trans-enoyl-CoA isomerase: EHHADH; 3-hydroxyacyl-CoA dehydrogenase / 3-hydroxy-2-methylbutyryl-CoA dehydrogenase: HSD17B10 (131192205).
2-Methylacetoacetyl-CoA => Propanoyl-CoA + Acetyl-CoA. Propanoyl-CoA + Acetyl-CoA <=> CoA + 2-Methylacetoacetyl-CoA (R00927, EC 2.3.1.16). Catalysed by acetyl-CoA acyltransferase 2: ACAA2 (131192113); acetyl-CoA acyltransferase: HADHB (131188980); acetyl-CoA acyltransferase 1: ACAA1 (131198538).
Acetyl-CoA <=> Acetoacetyl-CoA. 2 Acetyl-CoA <=> CoA + Acetoacetyl-CoA (R00238, EC 2.3.1.16, 2.3.1.9). Catalysed by acetyl-CoA C-acetyltransferase: ACAT2 (131190897), 131190905, ACAT1 (131199332); acetyl-CoA acyltransferase 2: ACAA2; acetyl-CoA acyltransferase: HADHB; acetyl-CoA acyltransferase 1: ACAA1.
Acetyl-CoA + Acetoacetyl-CoA => (S)-3-Hydroxy-3-methylglutaryl-CoA. (S)-3-Hydroxy-3-methylglutaryl-CoA + CoA <=> Acetyl-CoA + H2O + Acetoacetyl-CoA (R01978, EC 2.3.3.10). Catalysed by hydroxymethylglutaryl-CoA synthase: HMGCS2 (131194633).
[Dihydrolipoyllysine-residue (2-methylpropanoyl)transferase] S-(2-methylpropanoyl)dihydrolipoyllysine => 2-Methylpropanoyl-CoA + Enzyme N6-(dihydrolipoyl)lysine. 2-Methylpropanoyl-CoA + Enzyme N6-(dihydrolipoyl)lysine <=> CoA + [Dihydrolipoyllysine-residue (2-methylpropanoyl)transferase] S-(2-methylpropanoyl)dihydrolipoyllysine (R02662, EC 2.3.1.168). Catalysed by 2-oxoisovalerate dehydrogenase E2 component (dihydrolipoyl transacylase): DBT.
2-Methylpropanoyl-CoA => 2-Methylprop-2-enoyl-CoA. 2-Methylpropanoyl-CoA + Acceptor <=> 2-Methylprop-2-enoyl-CoA + Reduced acceptor (R02661, EC 1.3.8.1, 1.3.8.5, 1.3.8.7, 1.3.99.-). Catalysed by butyryl-CoA dehydrogenase: ACADS; acyl-CoA dehydrogenase: ACADM; short-chain 2-methylacyl-CoA dehydrogenase: ACADSB; isobutyryl-CoA dehydrogenase: ACAD8 (131203614).
2-Methylprop-2-enoyl-CoA => (S)-3-Hydroxyisobutyryl-CoA. 2-Methylprop-2-enoyl-CoA + H2O <=> (S)-3-Hydroxyisobutyryl-CoA (R04224, EC 4.2.1.17). Catalysed by enoyl-CoA hydratase: ECHS1; enoyl-CoA hydratase / 3-hydroxyacyl-CoA dehydrogenase / 3,2-trans-enoyl-CoA isomerase: EHHADH; enoyl-CoA hydratase / long-chain 3-hydroxyacyl-CoA dehydrogenase: HADHA.
(S)-3-Hydroxyisobutyryl-CoA => (S)-3-Hydroxyisobutyrate. (S)-3-Hydroxyisobutyryl-CoA + H2O <=> CoA + (S)-3-Hydroxyisobutyrate (R05064, EC 3.1.2.4). Catalysed by 3-hydroxyisobutyryl-CoA hydrolase: HIBCH (131201072).
(S)-3-Hydroxyisobutyrate <=> (S)-Methylmalonate semialdehyde. (S)-3-Hydroxyisobutyrate + NAD+ <=> (S)-Methylmalonate semialdehyde + NADH + H+ (R05066, EC 1.1.1.31). Catalysed by 3-hydroxyisobutyrate dehydrogenase: HIBADH (131198243).
(S)-Methylmalonate semialdehyde => Methylmalonate. (S)-Methylmalonate semialdehyde + NAD+ + H2O <=> Methylmalonate + NADH + H+ (R03869, EC 1.2.1.3). Catalysed by aldehyde dehydrogenase (NAD+): ALDH2 (131185483), ALDH3A2 (131188536), ALDH16A1 (131196806); aldehyde dehydrogenase family 9 member A1: 131194855; aldehyde dehydrogenase family 7 member A1: ALDH7A1 (131191086).
Methylmalonate => (R)-Methylmalonyl-CoA. Methylmalonate + CoA + ATP <=> (R)-Methylmalonyl-CoA + AMP + Diphosphate (R03383, EC 6.2.1.-). Catalysed by malonyl-CoA/methylmalonyl-CoA synthetase: ACSF3 (131184120).
(S)-Methylmalonate semialdehyde => Methylmalonate. Methylmalonate + Hydrogen peroxide <=> (S)-Methylmalonate semialdehyde + Oxygen + H2O (R03871, EC 1.2.3.1). Catalysed by aldehyde oxidase: AOX1 (131200566).
3-Methylcrotonyl-CoA <=> 3-Hydroxyisovaleryl-CoA. 3-Hydroxyisovaleryl-CoA <=> 3-Methylcrotonyl-CoA + H2O (R04137, EC 4.2.1.17). Catalysed by enoyl-CoA hydratase: ECHS1; enoyl-CoA hydratase / 3-hydroxyacyl-CoA dehydrogenase / 3,2-trans-enoyl-CoA isomerase: EHHADH; enoyl-CoA hydratase / long-chain 3-hydroxyacyl-CoA dehydrogenase: HADHA.
Acetoacetate <=> Acetoacetyl-CoA. Succinyl-CoA + Acetoacetate <=> Succinate + Acetoacetyl-CoA (R00410, EC 2.8.3.5). Catalysed by 3-oxoacid CoA-transferase: OXCT1 (131191603).
Acetoacetate => Acetoacetyl-CoA. ATP + Acetoacetate + CoA <=> AMP + Diphosphate + Acetoacetyl-CoA (R01357, EC 6.2.1.16). Catalysed by acetoacetyl-CoA synthetase: AACS (131185697).
L-Valine <=> 3-Methyl-2-oxobutanoic acid. L-Valine + 2-Oxoglutarate <=> 3-Methyl-2-oxobutanoic acid + L-Glutamate (R01214, EC 2.6.1.42). Catalysed by branched-chain amino acid aminotransferase: BCAT2, BCAT1.
(R)-3-Amino-2-methylpropanoate <=> 2-Methyl-3-oxopropanoate. (R)-3-Amino-2-methylpropanoate + Pyruvate <=> 2-Methyl-3-oxopropanoate + L-Alanine (R02050, EC 2.6.1.40). Catalysed by alanine-glyoxylate transaminase / (R)-3-amino-2-methylpropionate-pyruvate transaminase: AGXT2 (131191180).
2-Methyl-3-oxopropanoate => Propanoyl-CoA. 2-Methyl-3-oxopropanoate + CoA + NAD+ <=> Propanoyl-CoA + CO2 + NADH + H+ (R00922, EC 1.2.1.27). Catalysed by malonate-semialdehyde dehydrogenase (acetylating) / methylmalonate-semialdehyde dehydrogenase: ALDH6A1 (131187742).
L-Isoleucine => (S)-3-Methyl-2-oxopentanoic acid. L-Isoleucine + H2O + Oxygen <=> (S)-3-Methyl-2-oxopentanoic acid + Ammonia + Hydrogen peroxide (R02197, EC 1.4.3.2). Catalysed by L-amino-acid oxidase: 131190293, 131190406, 131190410, 131191202.
L-Isoleucine <=> (S)-3-Methyl-2-oxopentanoic acid. L-Isoleucine + 2-Oxoglutarate <=> (S)-3-Methyl-2-oxopentanoic acid + L-Glutamate (R02199, EC 2.6.1.42). Catalysed by branched-chain amino acid aminotransferase: BCAT2, BCAT1.
L-3-Aminoisobutanoate <=> (S)-Methylmalonate semialdehyde. L-3-Aminoisobutanoate + 2-Oxoglutarate <=> (S)-Methylmalonate semialdehyde + L-Glutamate (R04188, EC 2.6.1.22). Catalysed by 4-aminobutyrate aminotransferase / (S)-3-amino-2-methylpropionate transaminase: ABAT (131185131).

The pathway described above: Valine, leucine and isoleucine degradation - Ahaetulla prasina (Asian vine snake)
KEGG pathway apri00280
Class: Metabolism > Amino acid metabolism

## Modules complete in this genome
Leucine degradation, leucine => acetoacetate + acetyl-CoA (M00036)
Propanoyl-CoA metabolism, propanoyl-CoA => succinyl-CoA (M00741)
